3',5'-cyclic AMP degradation in Neogale vison

Class: Purine metabolism. Proteins placed by automatic annotation (unreviewed entries).

Sub-pathway: AMP from 3',5'-cyclic AMP
Step 1 of 1: 3',5'-cyclic-AMP phosphodiesterase (EC 3.1.4.53). Genes: PDE4A (U6D150), F8W993 (U6D4T0), H0YGL1 (U6D644), Q5TEK5 (U6DFT8), PDE8B (U6DJT3), PDE4B (U6DN59), ENSNVIG00000008370.1 (A0A8C7ALT6), ENSNVIG00000010683.1 (A0A8C7AUF0), ENSNVIG00000017617.1 (A0A8C7BEI0), ENSNVIG00000024079.1 (A0A8C7C3U7)
  3',5'-cyclic AMP + H2O = AMP + H(+) [RHEA:25277]

Not placed at a step:
Other members. Genes: PDE8A (U6D552), ENSNVIG00000015829.1 (A0A8C7B8Q3)
